D-alanine biosynthesis in Persephonella hydrogeniphila

Class: Amino-acid biosynthesis. Proteins placed by automatic annotation (unreviewed entries).

Sub-pathway: D-alanine from L-alanine
Step 1 of 1: alanine racemase (EC 5.1.1.1). Genes: SAMN06265182_1881 (A0A285NSA6)
  L-alanine = D-alanine [RHEA:20249]
